Ribosome 30S subunit in Glaciecola 4H-3-7YE-5 4H-3-7YE-5

Genome GCA_000212335.1 (Gammaproteobacteria); 21 of 21 orthologous groups present.

- RpsA, Ribosomal protein S1 (COG0539): Glaag_2517 (AEE23459.1, 579 aa)
- RpsB, Ribosomal protein S2 (COG0052): Glaag_3154 (AEE24088.1, 243 aa)
- RpsC, Ribosomal protein S3 (COG0092): Glaag_0546 (AEE21509.1, 232 aa)
- RpsD, Ribosomal protein S4 or related protein (COG0522): Glaag_3395 (AEE24329.1, 206 aa)
- RpsE, Ribosomal protein S5 (COG0098): Glaag_3402 (AEE24336.1, 167 aa)
- RpsF, Ribosomal protein S6 (COG0360): Glaag_3749 (AEE24678.1, 134 aa)
- RpsG, Ribosomal protein S7 (COG0049): Glaag_0673 (AEE21636.1, 156 aa)
- RpsH, Ribosomal protein S8 (COG0096): Glaag_3405 (AEE24339.1, 130 aa)
- RpsI, Ribosomal protein S9 (COG0103): Glaag_3693 (AEE24622.1, 130 aa)
- RpsJ, Ribosomal protein S10 (COG0051): Glaag_0539 (AEE21502.1, 103 aa)
- RpsK, Ribosomal protein S11 (COG0100): Glaag_3396 (AEE24330.1, 130 aa)
- RpsL, Ribosomal protein S12 (COG0048): Glaag_0672 (AEE21635.1, 124 aa)
- RpsM, Ribosomal protein S13 (COG0099): Glaag_3397 (AEE24331.1, 118 aa)
- RpsN, Ribosomal protein S14 (COG0199): Glaag_3406 (AEE24340.1, 101 aa)
- RpsO, Ribosomal protein S15P/S13E (COG0184): Glaag_2632 (AEE23573.1, 89 aa)
- RpsP, Ribosomal protein S16 (COG0228): Glaag_2752 (AEE23691.1, 83 aa)
- RpsQ, Ribosomal protein S17 (COG0186): Glaag_0549 (AEE21512.1, 83 aa)
- RpsR, Ribosomal protein S18 (COG0238): Glaag_3748 (AEE24677.1, 75 aa)
- RpsS, Ribosomal protein S19 (COG0185): Glaag_0544 (AEE21507.1, 91 aa)
- RpsT, Ribosomal protein S20 (COG0268): Glaag_1151 (AEE22112.1, 87 aa)
- RpsU, Ribosomal protein S21 (COG0828): Glaag_3367 (AEE24301.1, 71 aa)
